Lipoate biosynthesis in Tritonibacter mobilis F1926

Genome GCF_000376545.2 (Alphaproteobacteria); 3 of 3 orthologous groups present.

- LipA, Lipoate synthase (COG0320; EC 2.8.1.8): K529_RS06715 (WP_005611627.1, 316 aa)
  [[Fe-S] cluster scaffold protein carrying a second [4Fe-4S](2+) cluster] + N(6)-octanoyl-L-lysyl-[protein] + 2 oxidized [2Fe-2S]-[ferredoxin] + 2 S-adenosyl-L-methionine + 4 H(+) = [[Fe-S] cluster scaffold protein] + N(6)-[(R)-dihydrolipoyl]-L-lysyl-[protein] + 4 Fe(3+) + 2 hydrogen sulfide + 2 5'-deoxyadenosine + 2 L-methionine + 2 reduced [2Fe-2S]-[ferredoxin]
- LipB, Lipoate-protein ligase B (COG0321; EC 2.3.1.181): K529_RS21020 (WP_005613890.1, 225 aa)
  octanoyl-[ACP] + L-lysyl-[protein] = N(6)-octanoyl-L-lysyl-[protein] + holo-[ACP] + H(+)
- LplA, Lipoate-protein ligase A (COG0095; EC 6.3.1.20): K529_RS18715 (WP_005610360.1, 349 aa)
  L-lysyl-[lipoyl-carrier protein] + (R)-lipoate + ATP = N(6)-[(R)-lipoyl]-L-lysyl-[lipoyl-carrier protein] + AMP + diphosphate + H(+)
